One subsystem of EMBL GEMs Arachidicoccus rhizosphaerae Vu 144, a genome-scale metabolic model of Arachidicoccus rhizosphaerae Vu 144: 3 reactions and 5 genes.
The model file names no subsystems; reactions are grouped by the subsystem or pathway that their identifiers have in BiGG, VMH, KEGG or MetaCyc, so a group may be only a fragment of its pathway.

- Nicotinamide adenine dinucleotide + R Acetoin → H+ + Nicotinamide adenine dinucleotide - reduced + Diacetyl in the cytosol. Acetoin dehydrogenase (EC 1.1.1.303), encoded by WP_091392438.1.
- Nicotinamide adenine dinucleotide phosphate + R Acetoin → H+ + Nicotinamide adenine dinucleotide phosphate - reduced + Diacetyl in the cytosol. Acetoin dehydrogenase, encoded by WP_091392438.1.
- CO2 + H2O ⇌ H+ + Bicarbonate in the cytosol. HCO3 equilibration reaction (EC 4.2.1.1), encoded by WP_091397948.1 or WP_091399262.1 or WP_091400958.1 or WP_091400960.1 (can also be spontaneous).

Subsystem: Butanoate metabolism